One subsystem of 16bestgem Fucus serratus MALE, a genome-scale metabolic model of Fucus serratus: 4 reactions and 52 genes.

1. phytol dehydrogenase
   phytol + NAD+ => phytenal + NADH + H+  (cytosol)
   Genes: (F_serratus_M_contig1450_3208_1) or (F_serratus_M_contig59_16423_1) or (F_serratus_M_contig506_14938_1) or (F_serratus_M_contig547_15667_1 and F_serratus_M_contig1807_4982_1) or (F_serratus_M_contig83_19696_1) or (F_serratus_M_contig195_5685_1) or (F_serratus_M_contig87_20067_1) or (F_serratus_M_contig547_15667_1) or (F_serratus_M_contig1807_4982_1)

2. RXN66-479
   phytenal + NAD+ + H2O => phytenate + NADH + 2 H+  (cytosol)
   Genes: (F_serratus_M_contig27_8676_1) or (F_serratus_M_contig3075_9933_1) or (F_serratus_M_contig632_17182_1) or (F_serratus_M_contig1086_797_1) or (F_serratus_M_contig617_16965_1) or (F_serratus_M_contig632_17182_1 and F_serratus_M_contig1086_797_1) or (F_serratus_M_contig904_20468_1 and F_serratus_M_contig250_7988_1 and F_serratus_M_contig904_20470_1) or (F_serratus_M_contig301_9783_1) or (F_serratus_M_contig1654_4294_1) or (F_serratus_M_contig253_8108_1) or (F_serratus_M_contig693_18034_1) or (F_serratus_M_contig1490_3369_1 and F_serratus_M_contig1490_3370_1) or (F_serratus_M_contig904_20470_1) or (F_serratus_M_contig250_7988_1) or (F_serratus_M_contig904_20468_1)

3. phytenoyl-CoA synthetase
   phytenate + ATP + CoA => phytenoyl-CoA + AMP + diphosphate  (cytosol)
   Genes: (F_serratus_M_contig867_20034_1 and F_serratus_M_contig867_20033_1) or (F_serratus_M_contig293_9501_1) or (F_serratus_M_contig915_20558_1) or (F_serratus_M_contig2573_8277_1) or (F_serratus_M_contig96_20922_1) or (F_serratus_M_contig669_17699_1) or (F_serratus_M_contig99_21202_1) or (F_serratus_M_contig4695_14113_1) or (F_serratus_M_contig867_20033_1) or (F_serratus_M_contig867_20034_1) or (F_serratus_M_contig100_108_1) or (F_serratus_M_contig181_4995_1)

4. RXN66-482
   phytenoyl-CoA + NADPH + H+ => phytanoyl-CoA + NADP+  (cytosol)
   Genes: (F_serratus_M_contig2670_8569_1) or (F_serratus_M_contig204_6202_1) or (F_serratus_M_contig69_17967_1) or (F_serratus_M_contig6848_17903_1) or (F_serratus_M_contig410_12691_1) or (F_serratus_M_contig336_10741_1) or (F_serratus_M_contig337_10785_1 and F_serratus_M_contig4_12413_1 and F_serratus_M_contig1118_1103_1 and F_serratus_M_contig3146_10187_1 and F_serratus_M_contig4695_14109_1 and F_serratus_M_contig4931_14628_1 and F_serratus_M_contig4547_13788_1 and F_serratus_M_contig4695_14110_1 and F_serratus_M_contig698_18089_1 and F_serratus_M_contig4931_14629_1 and F_serratus_M_contig4_12414_1 and F_serratus_M_contig1118_1102_1 and F_serratus_M_contig3146_10185_1)

Subsystem: phytol degradation